Lipoprotein biosynthesis (diacylglyceryl transfer) in Anaerosolibacter carboniphilus

Class: Protein modification. Proteins placed by automatic annotation (unreviewed entries).

Member: phosphatidylglycerol--prolipoprotein diacylglyceryl transferase (EC 2.5.1.145). Genes: lgt (HNQ80_003121, A0A841KTV4), lgt (HNQ80_002157, A0A841KV38), lgt (HNQ80_003388, A0A841L4E9)
  L-cysteinyl-[prolipoprotein] + a 1,2-diacyl-sn-glycero-3-phospho-(1'-sn-glycerol) = an S-1,2-diacyl-sn-glyceryl-L-cysteinyl-[prolipoprotein] + sn-glycerol 1-phosphate + H(+) [RHEA:56712]
